Organism: Rummeliibacillus stabekisii PP9, genome GCF_001617605.1 (Bacilli); 21 of 21 orthologous groups of one pathway present.

- RpsA, Ribosomal protein S1 (COG0539): ATY39_RS03730 (WP_066786026.1, 388 aa)
- RpsB, Ribosomal protein S2 (COG0052): ATY39_RS03120 (WP_066785674.1, 240 aa)
- RpsC, Ribosomal protein S3 (COG0092): ATY39_RS14370 (WP_066790916.1, 218 aa)
- RpsD, Ribosomal protein S4 or related protein (COG0522): ATY39_RS09215 (WP_066788927.1, 200 aa)
- RpsE, Ribosomal protein S5 (COG0098): ATY39_RS14315 (WP_066790882.1, 167 aa)
- RpsF, Ribosomal protein S6 (COG0360): ATY39_RS15050 (WP_066791174.1, 96 aa)
- RpsG, Ribosomal protein S7 (COG0049): ATY39_RS14420 (WP_066790941.1, 156 aa)
- RpsH, Ribosomal protein S8 (COG0096): ATY39_RS14330 (WP_066790894.1, 132 aa)
- RpsI, Ribosomal protein S9 (COG0103): ATY39_RS14235 (WP_066790857.1, 130 aa)
- RpsJ, Ribosomal protein S10 (COG0051): ATY39_RS14405 (WP_066790933.1, 102 aa)
- RpsK, Ribosomal protein S11 (COG0100): ATY39_RS14275 (WP_066790867.1, 129 aa)
- RpsL, Ribosomal protein S12 (COG0048): ATY39_RS14425 (WP_066790943.1, 139 aa)
- RpsM, Ribosomal protein S13 (COG0099): ATY39_RS14280 (WP_066790872.1, 121 aa)
- RpsN, Ribosomal protein S14 (COG0199): ATY39_RS14335 (WP_066790898.1, 61 aa)
- RpsO, Ribosomal protein S15P/S13E (COG0184): ATY39_RS03215 (WP_066785740.1, 89 aa)
- RpsP, Ribosomal protein S16 (COG0228): ATY39_RS02500 (WP_066785356.1, 90 aa)
- RpsQ, Ribosomal protein S17 (COG0186): ATY39_RS14355 (WP_066790906.1, 87 aa)
- RpsR, Ribosomal protein S18 (COG0238): ATY39_RS15040 (WP_066791170.1, 78 aa)
- RpsS, Ribosomal protein S19 (COG0185): ATY39_RS14380 (WP_066790923.1, 93 aa)
- RpsT, Ribosomal protein S20 (COG0268): ATY39_RS04170 (WP_066786268.1, 82 aa)
- RpsU, Ribosomal protein S21 (COG0828): ATY39_RS04255 (WP_004227078.1, 57 aa)

Pathway or system: Ribosome 30S subunit.
